Nucleotide Metabolism in Sphingobium japonicum UT26S
Subsystem of EMBL GEMs Sphingobium japonicum UT26S, a genome-scale metabolic model of Sphingobium japonicum UT26S. It holds 3 reactions and 3 genes.
The model file names no subsystems; reactions are grouped by the subsystem or pathway that their identifiers have in BiGG, VMH, KEGG or MetaCyc, so a group may be only a fragment of its pathway.

1. Adenylate kinase (Inorganic triphosphate), EC 2.7.4.3
   AMP + Inorganic triphosphate <=> ADP + Diphosphate  (cytosol)
   Genes: SJA_RS03065

2. CTP synthase  NH3, EC 6.3.4.2
   ATP + Ammonium + UTP => ADP + CTP + 2 H+ + Phosphate  (cytosol)
   Genes: SJA_RS07620

3. 5-Methylcytosine aminohydrolase, EC 3.5.4.1
   H+ + H2O + 5-Methylcytosine <=> Ammonium + Thymine  (cytosol)
   Genes: SJA_RS13900